Organism: Lotus japonicus
Source: MapMan bin assignment (PLAZA 5.0)

Genes assigned to this bin (1):
- Lj5g0005523

MapMan bin: RNA processing > RNA surveillance > exosome complex > associated co-factor activities > Nuclear Exosome Targeting (NEXT) activation complex > component RBM7
Identifier: 16.4.1.2.3.2
Parent bin: RNA processing > RNA surveillance > exosome complex > associated co-factor activities > Nuclear Exosome Targeting (NEXT) activation complex
